(R)-pantothenate biosynthesis in Geodermatophilus dictyosporus

Class: Cofactor biosynthesis. Proteins placed by automatic annotation (unreviewed entries).

Sub-pathway: (R)-pantoate from 3-methyl-2-oxobutanoate
Step 1 of 2: 3-methyl-2-oxobutanoate hydroxymethyltransferase (EC 2.1.2.11). Genes: panB (SAMN05660464_2792, A0A1I5PEM2)
  (6R)-5,10-methylene-5,6,7,8-tetrahydrofolate + 3-methyl-2-oxobutanoate + H2O = 2-dehydropantoate + (6S)-5,6,7,8-tetrahydrofolate [RHEA:11824]
Step 2 of 2: 2-dehydropantoate 2-reductase (EC 1.1.1.169). Genes: SAMN05660464_0141 (A0A1I5U8A5)
  (R)-pantoate + NADP(+) = 2-dehydropantoate + NADPH + H(+) [RHEA:16233]

Sub-pathway: beta-alanine from L-aspartate
Step 1 of 1: aspartate 1-decarboxylase (EC 4.1.1.11). Genes: panD (SAMN05660464_2397, A0A1I5NA67)
  L-aspartate + H(+) = beta-alanine + CO2 [RHEA:19497]

Sub-pathway: (R)-pantothenate from (R)-pantoate and beta-alanine
Step 1 of 1: pantoate--beta-alanine ligase (AMP-forming) (EC 6.3.2.1). Genes: panC (SAMN05660464_2396, A0A1I5NA23)
  (R)-pantoate + beta-alanine + ATP = (R)-pantothenate + AMP + diphosphate + H(+) [RHEA:10912]
